Gut microbiome atlas model msp_0267: Glycerophospholipid metabolism
Organism: unclassified Bacteroides (metagenomic species pangenome msp_0267)
15 reactions.
The model file names no subsystems; reactions are grouped by the subsystem or pathway that their identifiers have in BiGG, VMH, KEGG or MetaCyc, so a group may be only a fragment of its pathway.

1. sn-Glycerol-3-phosphate:NAD+ 2-oxidoreductase (rxn00611), EC 1.1.1.8, 1.1.1.94, 1.1.1.261
   NADH + H+ + Glycerone-phosphate → NAD + Glycerol-3-phosphate  (cytosol)

2. CDPdiacylglycerol:sn-glycerol-3-phosphate 3-phosphatidyltransferase (rxn06045), EC 2.7.8.5
   Glycerol-3-phosphate + CDP-diacylglycerol → CMP + Phosphatidylglycerophosphate  (cytosol)

3. Phosphatidylglycerophosphate phosphohydrolase (rxn06080), EC 3.1.3.27
   H2O + Phosphatidylglycerophosphate → Phosphate + H+ + Phosphatidylglycerol  (cytosol)

4. Phosphatidylglycerol cholinephosphohydrolase (rxn06079), EC 3.1.4.3
   H2O + Phosphatidylglycerol → Glycerol-3-phosphate + 1,2-Diacyl-sn-glycerol  (cytosol)

5. rxn06081, EC 2.7.8.-
   CDP-diacylglycerol + Phosphatidylglycerol → CMP + Cardiolipin  (cytosol)

6. cardiolipin synthase (rxn07267), EC 2.7.8.-
   2 Phosphatidylglycerol ⇌ Glycerol + Cardiolipin  (cytosol)

7. sn-Glycero-3-phosphocholine glycerophosphohydrolase (rxn00758), EC 3.1.4.2, 3.1.4.46
   H2O + Glycerophosphocholine → Glycerol-3-phosphate + Choline  (cytosol)

8. sn-Glycero-3-phosphoethanolamine glycerophosphohydrolase (rxn01073), EC 3.1.4.2, 3.1.4.46
   H2O + Glycerophosphoethanolamine → Glycerol-3-phosphate + Aminoethanol  (cytosol)

9. Phosphatidylcholine cholinephosphohydrolase (rxn05964), EC 3.1.4.3
   H2O + Lecithin → Phosphocholine + 1,2-Diacyl-sn-glycerol  (cytosol)

10. CTP:phosphatidate cytidyltransferase (rxn06043), EC 2.7.7.41
   CTP + 1,2-diacyl-sn-glycerol 3-phosphate ⇌ PPi + CDP-diacylglycerol  (cytosol)

11. Phsophatidyl-L-serine carboxy-lyase (rxn06090), EC 4.1.1.65
   H+ + ps_BS → CO2 + Phosphatidylethanolamine  (cytosol)

12. Phosphatidylethanolamine cholinephosphohydrolase (rxn06087), EC 3.1.4.3
   H2O + H+ + Phosphatidylethanolamine → Phosphoethanolamine + 1,2-Diacyl-sn-glycerol  (cytosol)

13. S-Adenosyl-L-methionine:phosphatidylethanolamine N-methyltransferase (rxn06091), EC 2.1.1.17
   S-Adenosyl-L-methionine + Phosphatidylethanolamine → S-Adenosyl-homocysteine + H+ + Phosphatidyl-N-methylethanolamine  (cytosol)

14. S-Adenosyl-L-methionine:phosphatidyl-N-methylethanolamine (rxn05970), EC 2.1.1.71
   S-Adenosyl-homocysteine + H+ + Lecithin → S-Adenosyl-L-methionine + Phosphatidyl-N-dimethylethanolamine  (cytosol)

15. S-Adenosyl-L-methionine:phosphatidyl-N-methylethanolamine (rxn06376), EC 2.1.1.71
   S-Adenosyl-L-methionine + Phosphatidyl-N-methylethanolamine ⇌ S-Adenosyl-homocysteine + Phosphatidyl-N-dimethylethanolamine  (cytosol)